Organism: Saccharomyces cerevisiae

Inferred computationally, by protein orthology, from the curated human pathway; names of forms and residue numbers follow that pathway's proteins.

Steps, following the curated links (steps without a link are placed after those that make their inputs):

1. ethanol + NAD+ => acetaldehyde + NADH + H+
Equation: EtOH + NAD => H+ + NADH + CH3CHO
Compartment: cytosol
Catalysed by: alcohol dehydrogenase complex, alcohol dehydrogenase (NAD+) activity (EC 1.1.1.1)
Where:
  EtOH = ethanol
  CH3CHO = acetaldehyde
  alcohol dehydrogenase complex = any of ADH1A:2Zn2+ dimer, alcohol dehydrogenase 1 (class I), alpha/beta dimer, ADH4:2Zn2+ dimer, alcohol dehydrogenase 6 (class V) complex, ADH7:2Zn2+ dimer
  ADH1A:2Zn2+ dimer = complex of 4 Zn2+, 2 ADH1A (SFA1)
  alcohol dehydrogenase 1 (class I), alpha/beta dimer = complex of 2 Zn2+, 2 ADH1A (SFA1)
  ADH4:2Zn2+ dimer = complex of 4 Zn2+, 2 ADH4 (SFA1)
  alcohol dehydrogenase 6 (class V) complex = complex of Zn2+, ADH6 (SFA1)
  ADH7:2Zn2+ dimer = complex of 2 ADH7 (SFA1), 4 Zn2+
PMID: 1755855, 10441588, 270680, 9982, 8074657, 4504607, 4748759, 1985938, 6395883, 427099, 10697413
Next: step 4

2. acetaldehyde + NAD+ => acetate + NADH + H+ [mitochondrial]
Equation: NAD + CH3CHO + H2O => CH3COO- + H+ + NADH
Compartment: mitochondrial matrix
Catalysed by: ALDH2 tetramer, aldehyde dehydrogenase (NAD+) activity (EC 1.2.1.3)
Where:
  CH3COO- = acetate
  ALDH2 tetramer = complex of 4 Homologues of ALDH2
  Homologues of ALDH2 = any of ALDH2 (ALD5), ALDH2 (ALD4), ALDH2 (ALD6)
PMID: 18196, 4065146, 10631996
Next: step 3

3. acetate + CoA + ATP => acetyl-CoA + AMP + pyrophosphate [mitochondrial]
Equation: CH3COO- + CoA + ATP => PPi + AMP + Ac-CoA
Compartment: mitochondrial matrix
Catalysed by: ACSS1 (ACS1), acetyl-CoA synthetase activity (EC 6.2.1.1)
Where:
  CoA = coenzyme A(4-)
  Ac-CoA = acetyl-CoA(4-)
PMID: 16788062

4. acetaldehyde + NAD+ => acetate + NADH + H+ [cytosolic]
Equation: CH3CHO + NAD + H2O => H+ + NADH + CH3COO-
Compartment: cytosol
Catalysed by: ALDH1A1 tetramer, aldehyde dehydrogenase (NAD+) activity (EC 1.2.1.3)
Where:
  ALDH1A1 tetramer = complex of 4 Homologues of ALDH1A1
  Homologues of ALDH1A1 = any of ALDH1A1 (ALD5), ALDH1A1 (ALD4), ALDH1A1 (ALD6)
PMID: 224930, 10631996
Next: step 5

5. acetate + CoA + ATP => acetyl-CoA + AMP + pyrophosphate [cytosolic]
Equation: CoA-SH + ATP + CH3COO- => PPi + Ac-CoA + AMP
Compartment: cytosol
Catalysed by: Homologues of ACSS2, acetyl-CoA synthetase activity (EC 6.2.1.1)
Where:
  CoA-SH = coenzyme A(4-)
  Homologues of ACSS2 = any of ACSS2 (ACS2), ACSS2 (ACS1)
PMID: 10843999
Leads on, in another pathway, to: PPA1 hydrolyzes pyrophosphate to orthophosphate

6. ALDH1B1 tetramer oxidises CH3CHO to CH3COOH
Equation: NAD + CH3CHO + H2O => CH3COO- + H+ + NADH
Compartment: mitochondrial matrix
Catalysed by: ALDH2 tetramer, aldehyde dehydrogenase (NAD+) activity (EC 1.2.1.3)
PMID: 20616185

7. ADH5 oxidises S-HMGSH to S-FGSH
Equation: S-HMGSH + NAD => H+ + S-FGSH + NADH
Compartment: cytosol
Catalysed by: ADH5:2xZn2+ dimer, S-(hydroxymethyl)glutathione dehydrogenase [NAD(P)+] activity (EC 1.1.1.284)
Where:
  S-HMGSH = S-(hydroxymethyl)glutathione
  S-FGSH = S-formylglutathione
  ADH5:2xZn2+ dimer = complex of 2 ADH5:2xZn2+
  ADH5:2xZn2+ = complex of 2 Zn2+, ADH5 (SFA1)
PMID: 3278908, 3365377

Participating genes (6): ACS1, ACS2, ALD4, ALD5, ALD6, SFA1

Pathway: Ethanol oxidation
Reactome R-SCE-71384; GO: ethanol catabolic process (GO:0006068)

Part of: Phase I - Functionalization of compounds

PMID: 10441588, 224930, 9982, 2729894, 3893466, 17567461, 18110463